Organism: Rhodobacter sphaeroides 2.4.1
Source: GCF_000012905Cyc 28.1 (computationally predicted pathway/genome database)

Reaction steps:
1. ATP + CMP <=> ADP + CDP (EC 2.7.4.14, 2.7.4.25)
   enzyme: cytidylate kinase, encoded by RSP_3591
2. CDP + ATP => CTP + ADP (EC 2.7.4.6)
   enzyme: nucleoside diphosphate kinase, encoded by ndk (RSP_2894)

Genes (2): RSP_3591, ndk

The pathway described above is: CMP phosphorylation

Identifier: PWY-7205
Pathway class: Pyrimidine Nucleotide Salvage
Evidence: computational
